Lysine biosynthesis - Chryseomicrobium aureum WGS1526
KEGG pathway cauu00300
Organism: Chryseomicrobium aureum WGS1526
Genes are placed on KEGG's reference pathway by orthology. The organism may not use every step.
Only part of this genome's gene assignments is listed here.
Class: Metabolism > Amino acid metabolism

## Reactions
- (2S,4S)-4-Hydroxy-2,3,4,5-tetrahydrodipicolinate => 2,3,4,5-Tetrahydrodipicolinate. 2,3,4,5-Tetrahydrodipicolinate + NAD+ + H2O <=> (2S,4S)-4-Hydroxy-2,3,4,5-tetrahydrodipicolinate + NADH + H+ (R04198, EC 1.17.1.8). Catalysed by 4-hydroxy-tetrahydrodipicolinate reductase: dapB (ACF3OH_06435).
- (2S,4S)-4-Hydroxy-2,3,4,5-tetrahydrodipicolinate => 2,3,4,5-Tetrahydrodipicolinate. 2,3,4,5-Tetrahydrodipicolinate + NADP+ + H2O <=> (2S,4S)-4-Hydroxy-2,3,4,5-tetrahydrodipicolinate + NADPH + H+ (R04199, EC 1.17.1.8). Catalysed by 4-hydroxy-tetrahydrodipicolinate reductase: dapB.
